# Cell cycle organisation > cytokinesis > preprophase microtubule organization > TON1-TRM-PP2A (TTP) preprophase band formation complex > component TON1

Organism: Medicago truncatula
Source: MapMan bin assignment (PLAZA 5.0)

Genes assigned to this bin (1):
- Medtr1g116240

Identifier: 13.4.1.2.1
Parent bin: Cell cycle organisation > cytokinesis > preprophase microtubule organization > TON1-TRM-PP2A (TTP) preprophase band formation complex
